One subsystem of AGORA2 Bacteroides ovatus ERR2230063, a genome-scale metabolic model of Bacteroides ovatus ERR2230063, version 2.01: 4 reactions and 8 genes.

1. Oxaloacetate Decarboxylase, EC 1.1.1.38, 1.1.1.40, 4.1.1.-, 4.1.1.3
   H+ + Oxaloacetate → CO2 + Pyruvate  (cytosol)
   Genes: ERR2230063.contigs.RAST.CDS.3832 or (ERR2230063.contigs.RAST.CDS.3833 or ERR2230063.contigs.RAST.CDS.5002) or (ERR2230063.contigs.RAST.CDS.4257 or ERR2230063.contigs.RAST.CDS.3834)

2. ATP:(R)-Glycerate 3-Phosphotransferase Ec:2.7.1.31
   ATP + D-glycerate → 3-Phospho-D-glycerate + ADP + H+  (cytosol)
   Genes: ERR2230063.contigs.RAST.CDS.5046 or ERR2230063.contigs.RAST.CDS.3279

3. Isocitrate:NADP+ Oxidoreductase (Decarboxylating) Ec:1.1.1.42
   Isocitrate + NADP+ ⇌ oxalatosuccinate(3-) + H+ + NADPH  (cytosol)
   Genes: ERR2230063.contigs.RAST.CDS.3512

4. Oxalosuccinate:NADP+ Oxidoreductase (Decarboxylating) Ec:1.1.1.42
   oxalatosuccinate(3-) + H+ → 2-Oxoglutarate + CO2  (cytosol)
   Genes: ERR2230063.contigs.RAST.CDS.3512

Subsystem: Unassigned